Organism: Sphingobium fluviale. Proteins placed by automatic annotation (unreviewed entries).

Sub-pathway: FMN from riboflavin (ATP route)
Step 1 of 1: riboflavin kinase (EC 2.7.1.26); FAD synthase (EC 2.7.7.2). Genes: EQG66_10410 (A0A4Q1KFG8)
  riboflavin + ATP = FMN + ADP + H(+) [RHEA:14357]
  FMN + ATP + H(+) = FAD + diphosphate [RHEA:17237]

Pathway: FMN biosynthesis (cofactor biosynthesis) in Sphingobium fluviale.
